Guanine degradation in Agrilus planipennis

Class: Purine metabolism. Proteins placed by automatic annotation (unreviewed entries).

Sub-pathway: xanthine from guanine
Step 1 of 1: guanine deaminase (EC 3.5.4.3). Genes: LOC108732396 (A0A1W4W3D1)
  guanine + H2O + H(+) = xanthine + NH4(+) [RHEA:14665]
